Glycerol degradation via glycerol kinase pathway in Flexistipes sinusarabici DSM 4947

Class: Polyol metabolism. Proteins placed by automatic annotation (unreviewed entries).

Sub-pathway: sn-glycerol 3-phosphate from glycerol
Step 1 of 1: glycerol kinase (EC 2.7.1.30). Genes: glpK (Flexsi_1576, F8E924)
  glycerol + ATP = sn-glycerol 3-phosphate + ADP + H(+) [RHEA:21644]
